Carotenoid biosynthesis in Brucella microti (strain CCM 4915)
Subsystem of Path2Models BMID000000141273, a genome-scale metabolic model of Brucella microti (strain CCM 4915). It holds 3 reactions and 1 gene.
The model assigns no subsystems; reactions are grouped by the KEGG pathway of their KEGG reaction, so a group may be only a fragment of its pathway. Arrows are two-way because the pipeline did not curate directions.

reaction | equation | compartment | EC | gene rule | PMID
Geranylgeranyl-diphosphate:geranylgeranyl-diphosphate geranylgeranyltransferase | 2 Geranylgeranyl diphosphate ⇌ diphosphate(3-) + (1R,2R,3R)-prephytoene diphosphate | intracellular | 2.5.1.32, 2.5.1.99 | BMI_I891 | -
prephytoene diphosphate:geranylgeranyl-diphosphate geranylgeranyltransferase | diphosphate(3-) + 15-cis-phytoene ⇌ (1R,2R,3R)-prephytoene diphosphate | intracellular | 2.5.1.32 | BMI_I891 | -
prephytoene diphosphate:geranylgeranyl-diphosphate geranylgeranyltransferase | diphosphate(3-) + all-trans-phytoene ⇌ (1R,2R,3R)-prephytoene diphosphate | intracellular | 2.5.1.32, 2.5.1.99 | BMI_I891 | -